Organism: Ursus maritimus. Proteins placed by automatic annotation (unreviewed entries).

Member: non-specific serine/threonine protein kinase (EC 2.7.11.1). Genes: DCAF1 (A0A8M1FMT4)
  L-seryl-[protein] + ATP = O-phospho-L-seryl-[protein] + ADP + H(+) [RHEA:17989]
  L-threonyl-[protein] + ATP = O-phospho-L-threonyl-[protein] + ADP + H(+) [RHEA:46608]
Member: small monomeric GTPase (EC 3.6.5.2). Genes: RAB40C (A0A8M1G9P7), RAB40B (A0A8M1GM72)
  GTP + H2O = GDP + phosphate + H(+) [RHEA:19669]
Member: non-specific serine/threonine protein kinase (EC 2.7.11.1). Genes: DCAF1 (A0A8M1FWQ6)
  L-threonyl-[protein] + ATP = O-phospho-L-threonyl-[protein] + ADP + H(+) [RHEA:46608]
  L-seryl-[protein] + ATP = O-phospho-L-seryl-[protein] + ADP + H(+) [RHEA:17989]
Other members. Genes: RNF41 (A0A384BGD1), SPSB2 (A0A384BGM8), RNF40 (A0A384BLS9), ANAPC4 (A0A384BNC5), ASB4 (A0A384BPH0), TRAF6 (A0A384BRZ7), LOC103659698 (A0A384BSE8), ASB7 (A0A384BT96), KCTD11 (A0A384BUC2), MKRN3 (A0A384BUE5), LOC103660517 (A0A384BUW1), PRKN (A0A384BVV9), ASB10 (A0A384BW63), WSB2 (A0A384BX38), DCAF13 (A0A384BXZ8), FBXO43 (A0A384BZJ0), UBE4A (A0A384C057), MARCHF11 (A0A384C126), TRIP12 (A0A384C186), ASB17 (A0A384C257), MARCHF4 (A0A384C2Q6), ASB1 (A0A384C2V6), RNF146 (A0A384C396), RNF125 (A0A384C450), FBXO9 (A0A384C576), UBR2 (A0A384C5F7), SKP1 (A0A384C5W5), RNF182 (A0A384C849), SMURF2 (A0A384CAH0), RING1 (A0A384CB92), UBE4B (A0A384CDP6), SPSB1 (A0A384CEY5), WSB1 (A0A384CGN9), ANAPC16 (A0A384CH90), LOC103668098 (A0A384CIA0), ASB9 (A0A384CIE2), KLHL20 (A0A384CIN9), KLHL15 (A0A384CJK4), RNF2 (A0A384CKG4), CUL1 (A0A384CL07), KLHL22 (A0A384CLS7), RAD18 (A0A384CMW6), ITCH (A0A384CNI5), NEURL2 (A0A384CNQ8), RNF114 (A0A384CP40), DTX2 (A0A384CPJ5), SOCS5 (A0A384CTE3), PELI1 (A0A384CTH0), ASB3 (A0A384CUA5), LTN1 (A0A384CYU9), SOCS4 (A0A384CYV3), TTC3 (A0A384CZ91), UBR1 (A0A384D0Y3), SIAH1 (A0A384D1D5), CRBN (A0A384D313), CBLL1 (A0A384D3W5), ASB14 (A0A384D454), UBA7 (A0A384D4U3), CISH (A0A384D5L3), ASB8 (A0A384D7I2), RNF152 (A0A384D961), ASB15 (A0A384DB74), RNF170 (A0A384DBT8), UBE3A (A0A384DBX2), CBLB (A0A384DDE8), DZIP3 (A0A384DDI4), SIAH3 (A0A384DDQ5), KCTD21 (A0A384DF10), DDB1 (A0A384DFT2), RNF20 (A0A384DGH1), DTX3L (A0A384DHF7), RNF168 (A0A384DHS2), FBXO45 (A0A384DIQ8), DCAF11 (A0A384DJ26), ASB5 (A0A384DJ46), PELI3 (A0A384DJS1), FBXO25 (A0A384DJV4), LOC103680817 (A0A384DNB4), RNF185 (A0A384DPV9), ASB12 (A0A384DQB1), SIAH2 (A0A384DR02), RNF5 (A0A384DSP5), ANAPC5 (A0A8M1EXX0), CHFR (A0A8M1EY65), NEDD4 (A0A8M1EZW6), ZNRF3 (A0A8M1F0Q9), DTX1 (A0A8M1F1B0), HECTD1 (A0A8M1F3R7), MYCBP2 (A0A8M1F8C8), CUL4A (A0A8M1FBN3), KLHL3 (A0A8M1FC35), FBXL5 (A0A8M1FCY3), SHARPIN (A0A8M1FEB8), LOC103679194 (A0A8M1FF02), SH3RF3 (A0A8M1FG47), FBXO32 (A0A8M1FGT3), WWP1 (A0A8M1FHF9), FBXO5 (A0A8M1FKJ7), CUL4B (A0A8M1FLX4), SH3RF1 (A0A8M1FLX7), KEAP1 (A0A8M1FPJ6), UHRF1 (A0A8M1FQ14), RNF126 (A0A8M1FQT9), TULP4 (A0A8M1FUE2), CBL (A0A8M1FUM8), HUWE1 (A0A8M1FV79), UHRF2 (A0A8M1FVH1), SOCS6 (A0A8M1FYD1), NEDD4L (A0A8M1FYG5), UBA1 (A0A8M1FYJ1), RNF138 (A0A8M1FYU6), UBAC1 (A0A8M1G051), RNF166 (A0A8M1G0H4), FBXO31 (A0A8M1G0K3), MIB1 (A0A8M1G246), CBLC (A0A8M1G2G5), ASB11 (A0A8M1G3E7), CUL5 (A0A8M1G4K5), SMURF1 (A0A8M1G510), ASB6 (A0A8M1G717), SOCS1 (A0A8M1G769), SPSB3 (A0A8M1G778), ANAPC2 (A0A8M1G7R0), SPSB4 (A0A8M1GAK5), KLHL36 (A0A8M1GAV6), WWP2 (A0A8M1GBR0), SOCS2 (A0A8M1GC89), DTX3 (A0A8M1GDZ8), MARCHF9 (A0A8M1GE14), RBCK1 (A0A8M1GEF9), CUL3 (A0A8M1GJ90), ASB16 (A0A8M1GJE4), DTX4 (A0A8M1GJY8), SYVN1 (A0A8M1GK14), SOCS3 (A0A8M1GK35), RNF43 (A0A8M1GMA0), ASB2 (A0A8M1GNY3), SOCS7 (A0A8M1GPH9), PELI2 (A0A8M1GQ10), HERC2 (A0A8M1GS92), ASB18 (A0A8M1GSY4), PRPF19 (A0A8M1GUC8), KLHL25 (A0A8M1GV80), HECW1 (A0A8M1GXA0), MKRN1 (A0A8M1GXF7), RNF8 (A0A8M1GXX7), UBR3 (A0A8M1GYT0), KLHL17 (A0A8M1H0G7), MIB2 (A0A8M1H0M5), KLHL21 (A0A8M1H0W6), ASB13 (A0A8M1H2I5), LOC103665123 (A0A8M1H503), CUL2 (A0A8M1H539)

Pathway: protein ubiquitination (protein modification) in Ursus maritimus.
